MapMan bin: Chromatin organisation > nucleosome remodeling > other chromatin remodeling activities > Rad5/16-like group > chromatin remodeling factor (Rad5-like)
Species: Triticum dicoccoides
Database: MapMan bin assignment (PLAZA 5.0)
Identifier: 12.4.8.3.2
Parent bin: Chromatin organisation > nucleosome remodeling > other chromatin remodeling activities > Rad5/16-like group

Genes assigned to this bin (3):
- TRIDC1BG009870
- TRIDC2AG030000
- TRIDC2BG033740
